L-lysine degradation via saccharopine pathway in Rhizorhapis suberifaciens

Class: Amino-acid degradation. Proteins placed by automatic annotation (unreviewed entries).

Sub-pathway: glutaryl-CoA from L-lysine
Step 6 of 6: dihydrolipoyllysine-residue succinyltransferase (EC 2.3.1.61). Genes: HNQ99_002342 (A0A840HX95)
  N(6)-[(R)-dihydrolipoyl]-L-lysyl-[protein] + succinyl-CoA = N(6)-[(R)-S(8)-succinyldihydrolipoyl]-L-lysyl-[protein] + CoA [RHEA:15213]
